Cysteine and methionine metabolism - Tardiphaga alba
KEGG pathway talz00270
Organism: Tardiphaga alba (Prokaryotes > Bacteria > Alphaproteobacteria > Tardiphaga)
Genes are placed on KEGG's reference pathway by orthology. The organism may not use every step.
Class: Metabolism > Amino acid metabolism

Cysteine and methionine are sulfur-containing amino acids. Cysteine is synthesized from serine through different pathways in different organism groups. In bacteria and plants, cysteine is converted from serine (via acetylserine) by transfer of hydrogen sulfide. In animals, methionine-derived homocysteine is used as sulfur source and its condensation product with serine (cystathionine) is converted to cysteine. Cysteine is metabolized to pyruvate in multiple routes. Methionine is an essential amino acid, which animals cannot synthesize. In bacteria and plants, methionine is synthesized from aspartate. S-Adenosylmethionine (SAM), synthesized from methionine and ATP, is a methyl group donor in many important transfer reactions including DNA methylation for regulation of gene expression. SAM may also be used to regenerate methionine in the methionine salvage pathway.

## Cysteine biosynthesis, serine => cysteine (module M00021, complete in this genome)
1) L-Serine <=> O-Acetyl-L-serine. L-Serine + Acetyl-CoA <=> O-Acetyl-L-serine + CoA (R00586, EC 2.3.1.30). Catalysed by serine O-acetyltransferase: cysE (RPMA_18830).
2) O-Acetyl-L-serine + Hydrogen sulfide => L-Cysteine. O-Acetyl-L-serine + Hydrogen sulfide <=> L-Cysteine + Acetate (R00897, EC 2.5.1.47). Catalysed by cysteine synthase: RPMA_14710.

## Methionine biosynthesis, aspartate => homoserine => methionine (module M00017, partly present)
1) L-Aspartate => 4-Phospho-L-aspartate. ATP + L-Aspartate <=> ADP + 4-Phospho-L-aspartate (R00480, EC 2.7.2.4). Catalysed by aspartate kinase: RPMA_25520.
2) 4-Phospho-L-aspartate => L-Aspartate 4-semialdehyde. L-Aspartate 4-semialdehyde + Orthophosphate + NADP+ <=> 4-Phospho-L-aspartate + NADPH + H+ (R02291, EC 1.2.1.11). Catalysed by aspartate-semialdehyde dehydrogenase: RPMA_01845.
3) L-Aspartate 4-semialdehyde <=> L-Homoserine. L-Homoserine + NAD+ <=> L-Aspartate 4-semialdehyde + NADH + H+ (R01773, EC 1.1.1.3). Catalysed by homoserine dehydrogenase: RPMA_14315. Alternatively: L-Homoserine + NADP+ <=> L-Aspartate 4-semialdehyde + NADPH + H+ (R01775, EC 1.1.1.3). Catalysed by homoserine dehydrogenase: RPMA_14315.
4) L-Homoserine <=> O-Succinyl-L-homoserine. Succinyl-CoA + L-Homoserine <=> CoA + O-Succinyl-L-homoserine (R01777, EC 2.3.1.46). Catalysed by homoserine O-acetyltransferase/O-succinyltransferase: RPMA_04060, RPMA_08950, RPMA_13450.
5) O-Succinyl-L-homoserine => L-Cystathionine. Reaction R03260. No gene is listed for this step.
6) From the product of step 3: L-Homoserine => O-Phospho-L-homoserine. Reaction R01771. No gene is listed for this step.
7) O-Phospho-L-homoserine => L-Cystathionine. Reaction R13363. No gene is listed for this step.
8) L-Cystathionine => L-Homocysteine. L-Cystathionine + H2O <=> L-Homocysteine + Ammonia + Pyruvate (R01286, EC 4.4.1.13). Catalysed by cysteine-S-conjugate beta-lyase: metC (RPMA_14685), metC (RPMA_15290).
9) L-Homocysteine => L-Methionine. 5-Methyltetrahydropteroyltri-L-glutamate + L-Homocysteine <=> Tetrahydropteroyltri-L-glutamate + L-Methionine (R04405, EC 2.1.1.14). Catalysed by 5-methyltetrahydropteroyltriglutamate--homocysteine methyltransferase: RPMA_19265.

## Methionine degradation (module M00035, partly present)
1) L-Methionine => S-Adenosyl-L-methionine. Orthophosphate + Diphosphate + S-Adenosyl-L-methionine <=> ATP + L-Methionine + H2O (R00177, EC 2.5.1.6). Catalysed by S-adenosylmethionine synthetase: RPMA_10165.
2) S-Adenosyl-L-methionine => S-Adenosyl-L-homocysteine. S-Adenosyl-L-methionine + DNA cytosine <=> S-Adenosyl-L-homocysteine + 5-Methylcytosine in DNA (R04858, EC 2.1.1.37). Catalysed by DNA (cytosine-5)-methyltransferase 1: RPMA_12640, RPMA_18965.
3) S-Adenosyl-L-homocysteine => L-Homocysteine. S-Adenosyl-L-homocysteine + H2O <=> Adenosine + L-Homocysteine (R00192, EC 3.13.2.1). Catalysed by adenosylhomocysteinase: RPMA_10170.
4) L-Serine + L-Homocysteine => L-Cystathionine. Reaction R01290. No gene is listed for this step.

## Further reactions
* 5'-Methylthioadenosine => 5-Methylthio-D-ribose. 5'-Methylthioadenosine + H2O <=> Adenine + 5-Methylthio-D-ribose (R01401, EC 3.2.2.9). Catalysed by adenosylhomocysteine nucleosidase: RPMA_04710.
* 5'-Methylthioadenosine => S-Methyl-5-thio-D-ribose 1-phosphate. 5'-Methylthioadenosine + Orthophosphate <=> Adenine + S-Methyl-5-thio-D-ribose 1-phosphate (R01402, EC 2.4.2.28). Catalysed by purine-nucleoside/S-methyl-5'-thioadenosine phosphorylase / adenosine deaminase: pgeF (RPMA_22085).
* S-Adenosyl-L-homocysteine => S-Ribosyl-L-homocysteine. S-Adenosyl-L-homocysteine + H2O <=> S-Ribosyl-L-homocysteine + Adenine (R00194, EC 3.2.2.9). Catalysed by adenosylhomocysteine nucleosidase: RPMA_04710.
* Methanethiol => L-Methionine. O-Acetyl-L-homoserine + Methanethiol <=> L-Methionine + Acetate (R00651, EC 2.5.1.49). Catalysed by O-acetylhomoserine (thiol)-lyase: RPMA_16505, RPMA_21045.
* L-Homoserine => O-Acetyl-L-homoserine. Acetyl-CoA + L-Homoserine <=> CoA + O-Acetyl-L-homoserine (R01776, EC 2.3.1.31). Catalysed by homoserine O-acetyltransferase/O-succinyltransferase: RPMA_04060, RPMA_08950, RPMA_13450.
* O-Acetyl-L-homoserine => L-Homocysteine. O-Acetyl-L-homoserine + Hydrogen sulfide <=> L-Homocysteine + Acetate (R01287, EC 2.5.1.49). Catalysed by O-acetylhomoserine (thiol)-lyase: RPMA_16505, RPMA_21045.
* O-Acetyl-L-homoserine => L-Homocysteine. O-Acetyl-L-homoserine + Thiosulfate + Thioredoxin + H+ <=> L-Homocysteine + Sulfite + Thioredoxin disulfide + Acetate (R02026). Catalysed by O-acetylhomoserine (thiol)-lyase: RPMA_16505, RPMA_21045.
* 2-Oxobutanoate <=> (S)-2-Aminobutanoate. (S)-2-Aminobutanoate + 2-Oxoglutarate <=> 2-Oxobutanoate + L-Glutamate (R10991, EC 2.6.1.42). Catalysed by branched-chain amino acid aminotransferase: RPMA_22140.
* (S)-2-Aminobutanoate => gamma-L-Glutamyl-L-2-aminobutyrate. ATP + L-Glutamate + (S)-2-Aminobutanoate <=> ADP + Orthophosphate + gamma-L-Glutamyl-L-2-aminobutyrate (R10993, EC 6.3.2.2). Catalysed by glutamate---cysteine ligase: RPMA_03155.
* O-Succinyl-L-homoserine => L-Homocysteine. O-Succinyl-L-homoserine + Hydrogen sulfide <=> L-Homocysteine + Succinate (R01288, EC 2.5.1.-). Catalysed by O-succinylhomoserine sulfhydrylase: RPMA_02900.
* L-Cysteine <=> Pyruvate. L-Cysteine + H2O <=> Hydrogen sulfide + Pyruvate + Ammonia (R00782, EC 4.4.1.13). Catalysed by cysteine-S-conjugate beta-lyase: metC.
* 3-Sulfino-L-alanine => 3-Sulfinylpyruvate. 3-Sulfino-L-alanine + 2-Oxoglutarate <=> 3-Sulfinylpyruvate + L-Glutamate (R02619, EC 2.6.1.1). Catalysed by aspartate aminotransferase: RPMA_21840.
* Mercaptopyruvate => Pyruvate. Mercaptopyruvate + Thioredoxin <=> Hydrogen sulfide + Pyruvate + Thioredoxin disulfide (R03105, EC 2.8.1.2). Catalysed by thiosulfate/3-mercaptopyruvate sulfurtransferase: RPMA_00605, sseA (RPMA_08865).
* L-Cysteine <=> Mercaptopyruvate. L-Cysteine + 2-Oxoglutarate <=> Mercaptopyruvate + Glutamate (R00896, EC 2.6.1.1). Catalysed by aspartate aminotransferase: RPMA_21840.
* L-Cysteate <=> 3-Sulfopyruvate. L-Cysteate + 2-Oxoglutarate <=> 3-Sulfopyruvate + L-Glutamate (R02433, EC 2.6.1.1). Catalysed by aspartate aminotransferase: RPMA_21840.
* L-Cystine => Thiocysteine. L-Cystine + H2O <=> Pyruvate + Ammonia + Thiocysteine (R02408, EC 4.4.1.13). Catalysed by cysteine-S-conjugate beta-lyase: metC.
* O-Phospho-L-serine <=> 3-Phosphonooxypyruvate. O-Phospho-L-serine + 2-Oxoglutarate <=> 3-Phosphonooxypyruvate + L-Glutamate (R04173, EC 2.6.1.52). Catalysed by phosphoserine aminotransferase: RPMA_21750.
* 3-Phosphonooxypyruvate <=> 3-Phospho-D-glycerate. 3-Phospho-D-glycerate + NAD+ <=> 3-Phosphonooxypyruvate + NADH + H+ (R01513, EC 1.1.1.95). Catalysed by D-3-phosphoglycerate dehydrogenase / 2-oxoglutarate reductase: RPMA_05825, RPMA_11290, RPMA_15075.
* O-Phospho-L-serine => L-Cysteine. O-Phospho-L-serine + Hydrogen sulfide <=> L-Cysteine + Orthophosphate (R07274, EC 2.5.1.47). Catalysed by cysteine synthase: RPMA_14710.
* (2R)-3-Sulfolactate <=> 3-Sulfopyruvate. (2R)-3-Sulfolactate + NAD+ <=> 3-Sulfopyruvate + NADH + H+ (R07136, EC 1.1.1.37). Catalysed by malate dehydrogenase: mdh (RPMA_00655).

## Compounds on the reference map, across all species
S-Adenosyl-L-methionine; S-Adenosyl-L-homocysteine; Pyruvate; L-Alanine; L-Aspartate; Glutathione; Sulfate; L-Serine; L-Methionine; Sulfite; L-Cysteine; 2-Oxobutanoate; L-Homocysteine; 5'-Methylthioadenosine; 3-Phospho-D-glycerate; L-Homoserine; Hydrogen sulfide; Methanethiol; L-Aspartate 4-semialdehyde; L-Cystine; L-Cysteate; 3-Sulfino-L-alanine; D-Cysteine; Mercaptopyruvate; O-Acetyl-L-serine; O-Phospho-L-serine; O-Acetyl-L-homoserine; O-Succinyl-L-homoserine; S-Adenosylmethioninamine; 4-Methylthio-2-oxobutanoic acid; 1-Aminocyclopropane-1-carboxylate; L-Homocystine; Thiocysteine; Dehydroalanine; L-Cystathionine; (S)-2-Aminobutanoate; L-Methionine S-oxide; 4-Phospho-L-aspartate; 5-Methylthio-D-ribose; N-Formylmethionine; 3-Phosphonooxypyruvate; S-Inosyl-L-homocysteine; S-Ribosyl-L-homocysteine; S-Methyl-5-thio-D-ribose 1-phosphate; S-Methyl-5-thio-D-ribulose 1-phosphate; Nicotianamine; Aminoacyl-L-methionine; S-Glutathionyl-L-cysteine; 3-Sulfinylpyruvate; 3-Sulfopyruvate; 3-Mercaptolactate; S-Sulfo-L-cysteine; Ethylene; 3-(Methylthio)propanoate; Sulfur dioxide; 1-Deoxy-D-xylulose 5-phosphate; HSO3-; (S)-3-Sulfolactate; (2R)-3-Sulfolactate; 1,2-Dihydroxy-5-(methylthio)pent-1-en-3-one; 2,3-Diketo-5-methylthiopentyl-1-phosphate; 2-Hydroxy-3-keto-5-methylthiopentenyl-1-phosphate; N-Acyl-L-homoserine lactone; 5'-S-Methyl-5'-thioinosine; gamma-L-Glutamyl-L-2-aminobutyrate; Ophthalmate; S-Methyl-1-thio-D-xylulose 5-phosphate

## Modules complete in this genome
* Cysteine biosynthesis, serine => cysteine (M00021)

## Related pathways
* Glycolysis / Gluconeogenesis; Alanine, aspartate and glutamate metabolism; Glycine, serine and threonine metabolism; Valine, leucine and isoleucine biosynthesis; Taurine and hypotaurine metabolism; Glutathione metabolism; Pyruvate metabolism; Propanoate metabolism; Pantothenate and CoA biosynthesis; Terpenoid backbone biosynthesis; Sulfur metabolism
